Organism: Saccharophagus degradans 2-40. Proteins placed by automatic annotation (unreviewed entries).

Sub-pathway: thiamine diphosphate from thiamine phosphate
Step 1 of 1: thiamine-phosphate kinase (EC 2.7.4.16). Genes: thiL (Sde_3453, Q21F21)
  thiamine phosphate + ATP = thiamine diphosphate + ADP [RHEA:15913]

Not placed at a step:
Member: thiazole synthase (EC 2.8.1.10). Genes: thiG (Sde_1454, Q21KR3)
  [ThiS sulfur-carrier protein]-C-terminal-Gly-aminoethanethioate + 2-iminoacetate + 1-deoxy-D-xylulose 5-phosphate = [ThiS sulfur-carrier protein]-C-terminal Gly-Gly + 2-[(2R,5Z)-2-carboxy-4-methylthiazol-5(2H)-ylidene]ethyl phosphate + 2 H2O + H(+) [RHEA:26297]
Other members. Genes: Sde_0829 (Q21MI8), Sde_0368 (Q21NU7)

Pathway: thiamine diphosphate biosynthesis (cofactor biosynthesis) in Saccharophagus degradans 2-40.
